Organism: Solitalea koreensis. Proteins placed by automatic annotation (unreviewed entries).

Sub-pathway: L-proline from L-glutamate 5-semialdehyde
Step 1 of 1: pyrroline-5-carboxylate reductase (EC 1.5.1.2). Genes: proC (SAMN06265350_103317, A0A521C9L5)
  L-proline + NAD(+) = (S)-1-pyrroline-5-carboxylate + NADH + 2 H(+) [RHEA:14105]
  L-proline + NADP(+) = (S)-1-pyrroline-5-carboxylate + NADPH + 2 H(+) [RHEA:14109]

Not placed at a step:
Other members. Genes: SAMN06265350_104101 (A0A521CKR1)

Pathway: L-proline biosynthesis (amino-acid biosynthesis) in Solitalea koreensis.
